# A6I3C9
Organism: Rattus norvegicus (translated from human by orthology)
Evidence: text mining, prediction, high-throughput screens or automatic expansion of pathway diagrams; not curated as such by hand
Identifier: A6I3C9

Text-mined or predicted regulation:
1. A6J4J4 acts on A6I3C9 [NetworKIN, REACH; PMID 17570479, 11298456, 22040655]
2. Cpox (Oxygen-dependent coproporphyrinogen-III oxidase, mitochondrial) acts on A6I3C9 [REACH, Sparser; PMID 28680535, 29725502]
3. Chka acts on A6I3C9 [REACH; PMID 15928203]
4. Egf acts on A6I3C9 [REACH, Sparser; PMID 27485204]
5. Fhl1 acts on A6I3C9 [REACH; PMID 28094252]
6. Prkacb acts on A6I3C9 [NetworKIN; PMID 17570479]
7. Prkdc acts on A6I3C9 [NetworKIN; PMID 17570479]
8. Rps6ka3 acts on A6I3C9 [NetworKIN; PMID 17570479]
9. Sp1 (Transcription factor Sp1) induces transcription of A6I3C9 [ExTRI, TFactS, DoRothEA confidence D; PMID 16598773, 19621387]
10. Esr1 induces transcription of A6I3C9 [TFactS, DoRothEA confidence D; PMID 16598773]
11. Nfya induces transcription of A6I3C9 [TFactS, DoRothEA confidence D; PMID 16598773]
12. Transcription factors without a cited paper, each regulates transcription of A6I3C9: A0A8I5ZMQ8, Ets1, Fos, Gata2, Hnf4a, Zfp263 [PAZAR, DoRothEA confidence D]; Ebf1 [ENCODE-proximal]